# Biosynthesis of unsaturated fatty acids - Mus musculus (house mouse)
KEGG pathway mmu01040
Organism: Mus musculus (house mouse) (Eukaryotes > Animals > Mammals > Rodents)
Class: Metabolism > Lipid metabolism

[beta-Oxidation, peroxisome, VLCFA (module M00861, complete in this genome)]
1. (6Z,9Z,12Z,15Z,18Z,21Z)-Tetracosahexaenoyl-CoA => (2E,6Z,9Z,12Z,15Z,18Z,21Z)-Tetracosaheptaenoyl-CoA. (6Z,9Z,12Z,15Z,18Z,21Z)-Tetracosahexaenoyl-CoA + Oxygen <=> (2E,6Z,9Z,12Z,15Z,18Z,21Z)-Tetracosaheptaenoyl-CoA + Hydrogen peroxide (R07934, EC 1.3.3.6). Catalysed by acyl-CoA oxidase: Acox1 (11430), Acox3 (80911).
2. (2E,6Z,9Z,12Z,15Z,18Z,21Z)-Tetracosaheptaenoyl-CoA => (3R,6Z,9Z,12Z,15Z,18Z,21Z)-3-Hydroxytetracosahexaenoyl-CoA. (3R,6Z,9Z,12Z,15Z,18Z,21Z)-3-Hydroxytetracosahexaenoyl-CoA <=> (2E,6Z,9Z,12Z,15Z,18Z,21Z)-Tetracosaheptaenoyl-CoA + H2O (R07935, EC 4.2.1.119). Catalysed by (3R)-3-hydroxyacyl-CoA dehydrogenase / 3a,7a,12a-trihydroxy-5b-cholest-24-enoyl-CoA hydratase / enoyl-CoA hydratase 2: Hsd17b4 (15488).
3. (3R,6Z,9Z,12Z,15Z,18Z,21Z)-3-Hydroxytetracosahexaenoyl-CoA => (6Z,9Z,12Z,15Z,18Z,21Z)-3-Oxotetracosahexaenoyl-CoA. (3R,6Z,9Z,12Z,15Z,18Z,21Z)-3-Hydroxytetracosahexaenoyl-CoA + NAD+ <=> (6Z,9Z,12Z,15Z,18Z,21Z)-3-Oxotetracosahexaenoyl-CoA + NADH + H+ (R07936, EC 1.1.1.-). Catalysed by (3R)-3-hydroxyacyl-CoA dehydrogenase / 3a,7a,12a-trihydroxy-5b-cholest-24-enoyl-CoA hydratase / enoyl-CoA hydratase 2: Hsd17b4.
4. (6Z,9Z,12Z,15Z,18Z,21Z)-3-Oxotetracosahexaenoyl-CoA => (4Z,7Z,10Z,13Z,16Z,19Z)-Docosahexaenoyl-CoA. (4Z,7Z,10Z,13Z,16Z,19Z)-Docosahexaenoyl-CoA + Acetyl-CoA <=> CoA + (6Z,9Z,12Z,15Z,18Z,21Z)-3-Oxotetracosahexaenoyl-CoA (R07937, EC 2.3.1.16, 2.3.1.176). Catalysed by acetyl-CoA acyltransferase 1: Acaa1a (113868), Acaa1b (235674); sterol carrier protein 2: Scp2 (20280).
5. New starting compound: (6Z,9Z,12Z,15Z,18Z)-Tetracosapentaenoyl-CoA => (2E,6Z,9Z,12Z,15Z,18Z)-Tetracosahexaenoyl-CoA. (6Z,9Z,12Z,15Z,18Z)-Tetracosapentaenoyl-CoA + Oxygen <=> (2E,6Z,9Z,12Z,15Z,18Z)-Tetracosahexaenoyl-CoA + Hydrogen peroxide (R07950, EC 1.3.3.6). Catalysed by acyl-CoA oxidase: Acox1, Acox3.
6. (2E,6Z,9Z,12Z,15Z,18Z)-Tetracosahexaenoyl-CoA => (3R,6Z,9Z,12Z,15Z,18Z)-3-Hydroxytetracosapentaenoyl-CoA. (3R,6Z,9Z,12Z,15Z,18Z)-3-Hydroxytetracosapentaenoyl-CoA <=> (2E,6Z,9Z,12Z,15Z,18Z)-Tetracosahexaenoyl-CoA + H2O (R07951, EC 4.2.1.119). Catalysed by (3R)-3-hydroxyacyl-CoA dehydrogenase / 3a,7a,12a-trihydroxy-5b-cholest-24-enoyl-CoA hydratase / enoyl-CoA hydratase 2: Hsd17b4.
7. (3R,6Z,9Z,12Z,15Z,18Z)-3-Hydroxytetracosapentaenoyl-CoA => (6Z,9Z,12Z,15Z,18Z)-3-Oxotetracosapentaenoyl-CoA. (3R,6Z,9Z,12Z,15Z,18Z)-3-Hydroxytetracosapentaenoyl-CoA + NAD+ <=> (6Z,9Z,12Z,15Z,18Z)-3-Oxotetracosapentaenoyl-CoA + NADH + H+ (R07952, EC 1.1.1.-). Catalysed by (3R)-3-hydroxyacyl-CoA dehydrogenase / 3a,7a,12a-trihydroxy-5b-cholest-24-enoyl-CoA hydratase / enoyl-CoA hydratase 2: Hsd17b4.
8. (6Z,9Z,12Z,15Z,18Z)-3-Oxotetracosapentaenoyl-CoA => (4Z,7Z,10Z,13Z,16Z)-Docosapentaenoyl-CoA. (4Z,7Z,10Z,13Z,16Z)-Docosapentaenoyl-CoA + Acetyl-CoA <=> CoA + (6Z,9Z,12Z,15Z,18Z)-3-Oxotetracosapentaenoyl-CoA (R07953, EC 2.3.1.16, 2.3.1.176). Catalysed by acetyl-CoA acyltransferase 1: Acaa1a, Acaa1b; sterol carrier protein 2: Scp2.

[Further reactions]
- (4Z,7Z,10Z,13Z,16Z,19Z)-Docosahexaenoyl-CoA => (4Z,7Z,10Z,13Z,16Z,19Z)-Docosahexaenoic acid. (4Z,7Z,10Z,13Z,16Z,19Z)-Docosahexaenoyl-CoA + H2O <=> CoA + (4Z,7Z,10Z,13Z,16Z,19Z)-Docosahexaenoic acid (R08180, EC 3.1.2.2). Catalysed by acyl-coenzyme A thioesterase 1/2/4: Acot2 (171210), Acot3 (171281), Acot4 (171282), Acot5 (217698), Acot1 (26897).
- Palmitoyl-CoA => Hexadecanoic acid. Palmitoyl-CoA + H2O <=> CoA + Hexadecanoic acid (R01274, EC 3.1.2.2). Catalysed by acyl-coenzyme A thioesterase 1/2/4: Acot2, Acot3, Acot4, Acot5, Acot1; acyl-coenzyme A thioesterase 7: Acot7 (70025).
- Palmitoyl-CoA => 3-Oxostearoyl-CoA + CO2 + CoA. Malonyl-CoA + Palmitoyl-CoA <=> 3-Oxostearoyl-CoA + CoA + CO2 (R07758, EC 2.3.1.199). Catalysed by elongation of very long chain fatty acids protein 6: Elovl6 (170439).
- 3-Oxostearoyl-CoA + NADPH + H+ => NADP+ + 3-Hydroxyoctadecanoyl-CoA. 3-Oxostearoyl-CoA + NADPH + H+ <=> 3-Hydroxyoctadecanoyl-CoA + NADP+ (R07759, EC 1.1.1.330). Catalysed by 17beta-estradiol 17-dehydrogenase / very-long-chain 3-oxoacyl-CoA reductase: Hsd17b12 (56348).
- 3-Hydroxyoctadecanoyl-CoA => (2E)-Octadecenoyl-CoA. 3-Hydroxyoctadecanoyl-CoA <=> (2E)-Octadecenoyl-CoA + H2O (R07760, EC 4.2.1.134). Catalysed by very-long-chain (3R)-3-hydroxyacyl-CoA dehydratase: Hacd1 (30963), Hacd3 (57874), Hacd4 (66775), Hacd2 (70757).
- NADPH + H+ + (2E)-Octadecenoyl-CoA => Stearoyl-CoA. (2E)-Octadecenoyl-CoA + NADPH + H+ <=> Stearoyl-CoA + NADP+ (R07761, EC 1.3.1.93). Catalysed by very-long-chain enoyl-CoA reductase: Tecr (106529).
- Stearoyl-CoA => Oleoyl-CoA. Stearoyl-CoA + 2 Ferrocytochrome b5 + Oxygen + 2 H+ <=> Oleoyl-CoA + 2 Ferricytochrome b5 + 2 H2O (R02222, EC 1.14.19.1). Catalysed by stearoyl-CoA desaturase (Delta-9 desaturase): Scd1 (20249), Scd2 (20250), Scd3 (30049), Scd4 (329065).
- Oleoyl-CoA => (9Z)-Octadecenoic acid. Oleoyl-CoA + H2O <=> CoA + (9Z)-Octadecenoic acid (R08176, EC 3.1.2.2). Catalysed by acyl-coenzyme A thioesterase 1/2/4: Acot2, Acot3, Acot4, Acot5, Acot1; acyl-coenzyme A thioesterase 7: Acot7.
- Linoleoyl-CoA => gamma-Linolenoyl-CoA. Linoleoyl-CoA + 2 Ferrocytochrome b5 + Oxygen + 2 H+ <=> gamma-Linolenoyl-CoA + 2 Ferricytochrome b5 + 2 H2O (R03814, EC 1.14.19.3). Catalysed by acyl-CoA 6-desaturase (Delta-6 desaturase): Fads2 (56473).
- gamma-Linolenoyl-CoA => (6Z,9Z,12Z)-Octadecatrienoic acid. gamma-Linolenoyl-CoA + H2O <=> CoA + (6Z,9Z,12Z)-Octadecatrienoic acid (R08181, EC 3.1.2.2). Catalysed by acyl-coenzyme A thioesterase 1/2/4: Acot2, Acot3, Acot4, Acot5, Acot1; acyl-coenzyme A thioesterase 7: Acot7.
- Linoleoyl-CoA => Linoleate. Linoleoyl-CoA + H2O <=> CoA + Linoleate (R08177, EC 3.1.2.2). Catalysed by acyl-coenzyme A thioesterase 1/2/4: Acot2, Acot3, Acot4, Acot5, Acot1; acyl-coenzyme A thioesterase 7: Acot7.
- (9Z,12Z,15Z)-Octadecatrienoyl-CoA => (6Z,9Z,12Z,15Z)-Octadecatetraenoyl-CoA. (9Z,12Z,15Z)-Octadecatrienoyl-CoA + 2 Ferrocytochrome b5 + Oxygen + 2 H+ <=> (6Z,9Z,12Z,15Z)-Octadecatetraenoyl-CoA + 2 Ferricytochrome b5 + 2 H2O (R07933, EC 1.14.19.3). Catalysed by acyl-CoA 6-desaturase (Delta-6 desaturase): Fads2.
- (9Z,12Z,15Z)-Octadecatrienoyl-CoA => (9Z,12Z,15Z)-Octadecatrienoic acid. (9Z,12Z,15Z)-Octadecatrienoyl-CoA + H2O <=> CoA + (9Z,12Z,15Z)-Octadecatrienoic acid (R08178, EC 3.1.2.2). Catalysed by acyl-coenzyme A thioesterase 1/2/4: Acot2, Acot3, Acot4, Acot5, Acot1; acyl-coenzyme A thioesterase 7: Acot7.
- Oleoyl-CoA => (6Z,9Z)-Octadecadienoyl-CoA. Oleoyl-CoA + 2 Ferrocytochrome b5 + Oxygen + 2 H+ <=> (6Z,9Z)-Octadecadienoyl-CoA + 2 Ferricytochrome b5 + 2 H2O (R12167, EC 1.14.19.3). Catalysed by acyl-CoA 6-desaturase (Delta-6 desaturase): Fads2.
- Stearoyl-CoA => Octadecanoic acid. Stearoyl-CoA + H2O <=> CoA + Octadecanoic acid (R08174, EC 3.1.2.2). Catalysed by acyl-coenzyme A thioesterase 1/2/4: Acot2, Acot3, Acot4, Acot5, Acot1; acyl-coenzyme A thioesterase 7: Acot7.
- Eicosanoyl-CoA => Icosanoic acid. Eicosanoyl-CoA + H2O <=> CoA + Icosanoic acid (R08175, EC 3.1.2.2). Catalysed by acyl-coenzyme A thioesterase 1/2/4: Acot2, Acot3, Acot4, Acot5, Acot1.
- (9Z,12Z,15Z,18Z,21Z)-Tetracosapentaenoyl-CoA => (6Z,9Z,12Z,15Z,18Z,21Z)-Tetracosahexaenoyl-CoA. (9Z,12Z,15Z,18Z,21Z)-Tetracosapentaenoyl-CoA + 2 Ferrocytochrome b5 + Oxygen + 2 H+ <=> (6Z,9Z,12Z,15Z,18Z,21Z)-Tetracosahexaenoyl-CoA + 2 Ferricytochrome b5 + 2 H2O (R11110, EC 1.14.19.3). Catalysed by acyl-CoA 6-desaturase (Delta-6 desaturase): Fads2.
- (9Z,12Z,15Z,18Z)-Tetracosatetraenoyl-CoA => (6Z,9Z,12Z,15Z,18Z)-Tetracosapentaenoyl-CoA. (9Z,12Z,15Z,18Z)-Tetracosatetraenoyl-CoA + 2 Ferrocytochrome b5 + Oxygen + 2 H+ <=> (6Z,9Z,12Z,15Z,18Z)-Tetracosapentaenoyl-CoA + 2 Ferricytochrome b5 + 2 H2O (R11111, EC 1.14.19.3). Catalysed by acyl-CoA 6-desaturase (Delta-6 desaturase): Fads2.
- Icosenoyl-CoA => (8Z,11Z)-Icosadienoyl-CoA. Icosenoyl-CoA + 2 Ferrocytochrome b5 + Oxygen + 2 H+ <=> (8Z,11Z)-Icosadienoyl-CoA + 2 Ferricytochrome b5 + 2 H2O (R12168, EC 1.14.19.3). Catalysed by acyl-CoA 6-desaturase (Delta-6 desaturase): Fads2.
- (8Z,11Z)-Icosadienoyl-CoA => (5Z,8Z,11Z)-Icosatrienoyl-CoA. (8Z,11Z)-Icosadienoyl-CoA + 2 Ferrocytochrome b5 + Oxygen + 2 H+ <=> (5Z,8Z,11Z)-Icosatrienoyl-CoA + 2 Ferricytochrome b5 + 2 H2O (R12169, EC 1.14.19.44). Catalysed by acyl-CoA (8-3)-desaturase (Delta-5 desaturase): Fads1 (76267).
- (11Z,14Z,17Z)-Icosatrienoyl-CoA => (8Z,11Z,14Z,17Z)-Icosatetraenoyl-CoA. (11Z,14Z,17Z)-Icosatrienoyl-CoA + 2 Ferrocytochrome b5 + Oxygen + 2 H+ <=> (8Z,11Z,14Z,17Z)-Icosatetraenoyl-CoA + 2 Ferricytochrome b5 + 2 H2O (R12170, EC 1.14.19.3). Catalysed by acyl-CoA 6-desaturase (Delta-6 desaturase): Fads2.
- (8Z,11Z,14Z,17Z)-Icosatetraenoyl-CoA => (5Z,8Z,11Z,14Z,17Z)-Icosapentaenoyl-CoA. (8Z,11Z,14Z,17Z)-Icosatetraenoyl-CoA + 2 Ferrocytochrome b5 + Oxygen + 2 H+ <=> (5Z,8Z,11Z,14Z,17Z)-Icosapentaenoyl-CoA + 2 Ferricytochrome b5 + 2 H2O (R11060, EC 1.14.19.44). Catalysed by acyl-CoA (8-3)-desaturase (Delta-5 desaturase): Fads1.
- (5Z,8Z,11Z,14Z,17Z)-Icosapentaenoyl-CoA => (5Z,8Z,11Z,14Z,17Z)-Icosapentaenoic acid. (5Z,8Z,11Z,14Z,17Z)-Icosapentaenoyl-CoA + H2O <=> CoA + (5Z,8Z,11Z,14Z,17Z)-Icosapentaenoic acid (R08179, EC 3.1.2.2). Catalysed by acyl-coenzyme A thioesterase 1/2/4: Acot2, Acot3, Acot4, Acot5, Acot1.
- (11Z,14Z)-Icosadienoyl-CoA => 8,11,14-Eicosatrienoyl-CoA. (11Z,14Z)-Icosadienoyl-CoA + 2 Ferrocytochrome b5 + Oxygen + 2 H+ <=> 8,11,14-Eicosatrienoyl-CoA + 2 Ferricytochrome b5 + 2 H2O (R12171, EC 1.14.19.3). Catalysed by acyl-CoA 6-desaturase (Delta-6 desaturase): Fads2.
- 8,11,14-Eicosatrienoyl-CoA => Dihomo-gamma-linolenate. 8,11,14-Eicosatrienoyl-CoA + H2O <=> CoA + Dihomo-gamma-linolenate (R08182, EC 3.1.2.2). Catalysed by acyl-coenzyme A thioesterase 1/2/4: Acot2, Acot3, Acot4, Acot5, Acot1.
- 8,11,14-Eicosatrienoyl-CoA => Arachidonyl-CoA. 8,11,14-Eicosatrienoyl-CoA + 2 Ferrocytochrome b5 + Oxygen + 2 H+ <=> Arachidonyl-CoA + 2 Ferricytochrome b5 + 2 H2O (R11059, EC 1.14.19.44). Catalysed by acyl-CoA (8-3)-desaturase (Delta-5 desaturase): Fads1.
- Arachidonyl-CoA => Arachidonate. Arachidonyl-CoA + H2O <=> CoA + Arachidonate (R08183, EC 3.1.2.2). Catalysed by acyl-coenzyme A thioesterase 1/2/4: Acot2, Acot3, Acot4, Acot5, Acot1.
- Palmitoyl-CoA => Sapienoyl-CoA. Palmitoyl-CoA + 2 Ferrocytochrome b5 + Oxygen + 2 H+ <=> Sapienoyl-CoA + 2 Ferricytochrome b5 + 2 H2O (R12172, EC 1.14.19.3). Catalysed by acyl-CoA 6-desaturase (Delta-6 desaturase): Fads2.
- Palmitoyl-CoA => Palmitoleoyl-CoA. Palmitoyl-CoA + 2 Ferrocytochrome b5 + Oxygen + 2 H+ <=> Palmitoleoyl-CoA + 2 Ferricytochrome b5 + 2 H2O (R12173, EC 1.14.19.1). Catalysed by stearoyl-CoA desaturase (Delta-9 desaturase): Scd1, Scd2, Scd3, Scd4.

[Other genes on the map]
- Baat (12012): bile acid-CoA:amino acid N-acyltransferase [K00659; EC 2.3.1.65, 3.1.2.27, 3.1.2.2]
- Elovl3 (12686): elongation of very long chain fatty acids protein 3 isoform 1 [K10248; EC 2.3.1.199]
- Acnat2 (209186): acyl-coenzyme A amino acid N-acyltransferase 2 [K00659; EC 2.3.1.65, 3.1.2.27, 3.1.2.2]
- Acnat1 (230161): acyl-coenzyme A amino acid N-acyltransferase 1 [K00659; EC 2.3.1.65, 3.1.2.27, 3.1.2.2]
- Elovl1 (54325): elongation of very long chain fatty acids protein 1 isoform 1 [K10247; EC 2.3.1.199]
- Elovl2 (54326): elongation of very long chain fatty acids protein 2 isoform 1 [K10205; EC 2.3.1.199]
- Elovl5 (68801): elongation of very long chain fatty acids protein 5 [K10244; EC 2.3.1.199]
- Elovl7 (74559): elongation of very long chain fatty acids protein 7 [K10250; EC 2.3.1.199]
- Elovl4 (83603): elongation of very long chain fatty acids protein 4 [K10249; EC 2.3.1.199]

[Compounds on the reference map, across all species]
Palmitoyl-CoA; Arachidonate; Hexadecanoic acid; Stearoyl-CoA; Oleoyl-CoA; (9Z)-Octadecenoic acid; Oleoyl-[acyl-carrier protein]; Octadecanoic acid; Linoleate; Eicosanoyl-CoA; Linoleoyl-CoA; Arachidonyl-CoA; gamma-Linolenoyl-CoA; Dihomo-gamma-linolenate; 8,11,14-Eicosatrienoyl-CoA; Octadecanoyl-[acyl-carrier protein]; Hexadecanoyl-[acp]; Icosanoic acid; (6Z,9Z,12Z)-Octadecatrienoic acid; (9Z,12Z,15Z)-Octadecatrienoic acid; (5Z,8Z,11Z,14Z,17Z)-Icosapentaenoic acid; (4Z,7Z,10Z,13Z,16Z,19Z)-Docosahexaenoic acid; Docosanoic acid; Erucic acid; Tetracosanoic acid; (15Z)-Tetracosenoic acid; Linoleoyl-[acyl-carrier protein]; alpha-Linolenoyl-ACP; (9Z,12Z,15Z)-Octadecatrienoyl-CoA; (6Z,9Z,12Z,15Z)-Octadecatetraenoyl-CoA; (8Z,11Z,14Z,17Z)-Icosatetraenoyl-CoA; (5Z,8Z,11Z,14Z,17Z)-Icosapentaenoyl-CoA; (7Z,10Z,13Z,16Z,19Z)-Docosapentaenoyl-CoA; (9Z,12Z,15Z,18Z,21Z)-Tetracosapentaenoyl-CoA; (6Z,9Z,12Z,15Z,18Z,21Z)-Tetracosahexaenoyl-CoA; (4Z,7Z,10Z,13Z,16Z,19Z)-Docosahexaenoyl-CoA; (7Z,10Z,13Z,16Z)-Docosatetraenoyl-CoA; (9Z,12Z,15Z,18Z)-Tetracosatetraenoyl-CoA; (6Z,9Z,12Z,15Z,18Z)-Tetracosapentaenoyl-CoA; (4Z,7Z,10Z,13Z,16Z)-Docosapentaenoyl-CoA; (11Z,14Z,17Z)-Icosatrienoyl-CoA; (11Z,14Z)-Icosadienoyl-CoA; (7Z,10Z,13Z,16Z,19Z)-Docosapentaenoic acid; Icosatrienoic acid; Icosadienoic acid; Icosenoic acid; Adrenic acid; Docosanoyl-CoA; Tetracosanoyl-CoA; Icosenoyl-CoA; Docosenoyl-CoA; Tetracosenoyl-CoA; (13Z,16Z)-Docosadienoic acid; (13Z,16Z)-Docosadienoyl-CoA; Ximenoyl-CoA; Palmitoleoyl-CoA; Cerotoyl-CoA; Montanoyl-CoA; (6Z,9Z)-Octadecadienoyl-CoA; (8Z,11Z)-Icosadienoyl-CoA; (5Z,8Z,11Z)-Icosatrienoyl-CoA; (7Z,10Z,13Z)-Docosatrienoyl-CoA; Sapienoyl-CoA; cis-Vaccenoyl-CoA; Paullinoyl-CoA; (11Z,14Z,17Z,20Z,23Z)-Hexacosapentaenoyl-CoA; (13Z,16Z,19Z,22Z,25Z)-Octacosapentaenoyl-CoA; (8Z,11Z,14Z,17Z,20Z,23Z)-Hexacosahexaenoyl-CoA; (10Z,13Z,16Z,19Z,22Z,25Z)-Octacosahexaenoyl-CoA; (11Z,14Z,17Z,20Z)-Hexacosatetraenoyl-CoA; (13Z,16Z,19Z,22Z)-Octacosatetraenoyl-CoA; (8Z,11Z,14Z,17Z,20Z)-Hexacosapentaenoyl-CoA; (10Z,13Z,16Z,19Z,22Z)-Octacosapentaenoyl-CoA; (6Z,9Z)-Hexadecadienoyl-CoA

[Modules complete in this genome]
- Fatty acid elongation in endoplasmic reticulum (M00415)
- beta-Oxidation, peroxisome, VLCFA (M00861)

[References]
- Jakobsson A et al. Fatty acid elongases in mammals: their regulation and roles in metabolism. Prog Lipid Res 45:237-49 (2006) doi:10.1016/j.plipres.2006.01.004
- Moon YA and Horton JD. Identification of two mammalian reductases involved in the two-carbon fatty acyl elongation cascade. J Biol Chem 278:7335-43 (2003) doi:10.1074/jbc.M211684200
- Han G et al. The Saccharomyces cerevisiae YBR159w gene encodes the 3-ketoreductase of the microsomal fatty acid elongase. J Biol Chem 277:35440-9 (2002) doi:10.1074/jbc.M205620200
- Su HM et al. Peroxisomal straight-chain Acyl-CoA oxidase and D-bifunctional protein are essential for the retroconversion step in docosahexaenoic acid synthesis. J Biol Chem 276:38115-20 (2001) doi:10.1074/jbc.M106326200
- Huyghe S et al. Peroxisomal multifunctional protein-2: the enzyme, the patients and the knockout mouse model. Biochim Biophys Acta 1761:973-94 (2006) doi:10.1016/j.bbalip.2006.04.006
- Denic V and Weissman JS. A molecular caliper mechanism for determining very long-chain fatty acid length. Cell 130:663-77 (2007) doi:10.1016/j.cell.2007.06.031
- Ichi I et al. Identification of genes and pathways involved in the synthesis of Mead acid (20:3n-9), an indicator of essential fatty acid deficiency. Biochim Biophys Acta 1841:204-13 (2014) doi:10.1016/j.bbalip.2013.10.013
- Guillou H et al. The key roles of elongases and desaturases in mammalian fatty acid metabolism: Insights from transgenic mice. Prog Lipid Res 49:186-99 (2010) doi:10.1016/j.plipres.2009.12.002
- Yu M et al. ELOVL4 protein preferentially elongates 20:5n3 to very long chain PUFAs over 20:4n6 and 22:6n3. J Lipid Res 53:494-504 (2012) doi:10.1194/jlr.M021386
- Sawai M et al. The 3-hydroxyacyl-CoA dehydratases HACD1 and HACD2 exhibit functional redundancy and are active in a wide range of fatty acid elongation pathways. J Biol Chem 292:15538-15551 (2017) doi:10.1074/jbc.M117.803171
- Ohno Y et al. ELOVL1 production of C24 acyl-CoAs is linked to C24 sphingolipid synthesis. Proc Natl Acad Sci U S A 107:18439-44 (2010) doi:10.1073/pnas.1005572107
- Naganuma T et al. Biochemical characterization of the very long-chain fatty acid elongase ELOVL7. FEBS Lett 585:3337-41 (2011) doi:10.1016/j.febslet.2011.09.024
- Tamura K et al. Novel lipogenic enzyme ELOVL7 is involved in prostate cancer growth through saturated long-chain fatty acid metabolism. Cancer Res 69:8133-40 (2009) doi:10.1158/0008-5472.CAN-09-0775
- Uemura H. Synthesis and production of unsaturated and polyunsaturated fatty acids in yeast: current state and perspectives. Appl Microbiol Biotechnol 95:1-12 (2012) doi:10.1007/s00253-012-4105-1
- Ferdinandusse S et al. Identification of the peroxisomal beta-oxidation enzymes involved in the biosynthesis of docosahexaenoic acid. J Lipid Res 42:1987-95 (2001)
